Organism: Bacteroides graminisolvens DSM 19988 = JCM 15093
Category: Metabolic
Propagated by homology from PW002069

## Compounds and other labels in the diagram
Adenine; Adenosine; Ammonium; Hydrogen Ion; Hypoxanthine; Inosine; Inosinic acid; orotate phosphoribosyltransferase; Phosphate; Phosphoribosyl pyrophosphate; Protein; Pyrophosphate; Ribose 1-phosphate; Water

## Description
The salvage of adenine begins with adenine being transporter into the cytosol through a adeP hydrogen symporter. Once in the cytosol adenine is degraded by reacting with a ribose-1-phosphate through an adenosine phosphorylase resulting in the release of a phosphate and adenosine. Adenosine is then deaminated by reacting with water, a hydrogen ion and an adenosine deaminase resulting in the release of an ammonium and a inosine . Inosine then reacts with a phosphate through a inosine phosphorylase resulting in the release of a ribose 1-phosphate and a hypoxanthine. Hypoxanthine reacts with a PRPP through a hypoxanthine phosphoribosyltransferase resulting in the release of a pyrophosphate and a IMP molecule.

Pathway: Adenine and Adenosine Salvage I (PW498946)